# Amino acid metabolism > biosynthesis > aspartate family > aspartate-derived amino acids > methionine > salvage pathway

Organism: Secale cereale
Source: MapMan bin assignment (PLAZA 5.0)

Amino acid metabolism > biosynthesis > aspartate family > aspartate-derived amino acids > methionine > salvage pathway > methylthioadenosine nucleosidase (MTN) (4):
- GWHGASIY000477
- GWHGASIY020476
- GWHGASIY022882
- GWHGASIY042901

Amino acid metabolism > biosynthesis > aspartate family > aspartate-derived amino acids > methionine > salvage pathway > methylthioribose-1-phosphate isomerase (MTI) (1):
- GWHGASIY019029

Amino acid metabolism > biosynthesis > aspartate family > aspartate-derived amino acids > methionine > salvage pathway > trifunctional methylthioribulose-1-phosphate dehydratase/enolase/phosphatase (DEP) (2):
- GWHGASIY013226
- GWHGASIY024991

Amino acid metabolism > biosynthesis > aspartate family > aspartate-derived amino acids > methionine > salvage pathway > acireductone dioxygenase (ARD) (2):
GWHGASIY005037, GWHGASIY037829

Identifier: 4.1.2.2.6.4
Parent bin: Amino acid metabolism > biosynthesis > aspartate family > aspartate-derived amino acids > methionine
Child terms with annotated genes: Amino acid metabolism > biosynthesis > aspartate family > aspartate-derived amino acids > methionine > salvage pathway > methylthioadenosine nucleosidase (MTN) (4); Amino acid metabolism > biosynthesis > aspartate family > aspartate-derived amino acids > methionine > salvage pathway > methylthioribose-1-phosphate isomerase (MTI) (1); Amino acid metabolism > biosynthesis > aspartate family > aspartate-derived amino acids > methionine > salvage pathway > trifunctional methylthioribulose-1-phosphate dehydratase/enolase/phosphatase (DEP) (2); Amino acid metabolism > biosynthesis > aspartate family > aspartate-derived amino acids > methionine > salvage pathway > acireductone dioxygenase (ARD) (2)
